tRNA modification in Duffyella gerundensis AR

Genome GCF_020342335.1 (Gammaproteobacteria); 43 of 67 orthologous groups present.

- DusA, tRNA-dihydrouridine synthase (COG0042; EC 1.3.1.91): J9874_RS01275 (WP_067434237.1, 331 aa), J9874_RS11015 (WP_225700858.1, 322 aa), J9874_RS15040 (WP_067435074.1, 321 aa)
  (1) 5,6-dihydrouridine(20) in tRNA + NADP(+) = uridine(20) in tRNA + NADPH + H(+). (2) 5,6-dihydrouridine(20) in tRNA + NAD(+) = uridine(20) in tRNA + NADH + H(+)
- MiaA, tRNA A37 N6-isopentenylltransferase MiaA (COG0324; EC 2.5.1.75): J9874_RS01755 (WP_067434003.1, 316 aa)
  adenosine(37) in tRNA + dimethylallyl diphosphate = N(6)-dimethylallyladenosine(37) in tRNA + diphosphate
- MiaB, tRNA A37 methylthiotransferase MiaB (COG0621; EC 2.8.4.3): J9874_RS10735 (WP_067429073.1, 442 aa), J9874_RS11535 (WP_225700891.1, 474 aa)
  N(6)-dimethylallyladenosine(37) in tRNA + (sulfur carrier)-SH + AH2 + 2 S-adenosyl-L-methionine = 2-methylsulfanyl-N(6)-dimethylallyladenosine(37) in tRNA + (sulfur carrier)-H + 5'-deoxyadenosine + L-methionine + A + S-adenosyl-L-homocysteine + 2 H(+)
- MiaE, tRNA isopentenyl-2-thiomethyl-A37 hydroxylase MiaE (COG4445): J9874_RS14240 (WP_209500629.1, 255 aa)
- TsaB, tRNA A37 threonylcarbamoyladenosine modification protein TsaB (COG1214): J9874_RS06845 (WP_225701614.1, 233 aa)
- TsaC, tRNA A37 threonylcarbamoyladenosine synthetase subunit TsaC/SUA5/YrdC (COG0009; EC 2.7.7.87): J9874_RS07205 (WP_067431012.1, 206 aa), J9874_RS15125 (WP_225701776.1, 189 aa)
  L-threonine + hydrogencarbonate + ATP = L-threonylcarbamoyladenylate + diphosphate + H2O
- TsaD, tRNA A37 threonylcarbamoyltransferase TsaD (COG0533; EC 2.3.1.234): J9874_RS14510 (WP_209500675.1, 337 aa)
  L-threonylcarbamoyladenylate + adenosine(37) in tRNA = N(6)-L-threonylcarbamoyladenosine(37) in tRNA + AMP + H(+)
- TsaE, tRNA A37 threonylcarbamoyladenosine biosynthesis protein TsaE (COG0802): J9874_RS01740 (WP_187486497.1, 158 aa)
- TcdA, tRNA A37 threonylcarbamoyladenosine dehydratase (COG1179): J9874_RS03005 (WP_173645402.1, 269 aa)
- TrmB, tRNA G46 N7-methylase TrmB (COG0220; EC 2.1.1.33): J9874_RS02560 (WP_209501433.1, 239 aa)
  guanosine(46) in tRNA + S-adenosyl-L-methionine = N(7)-methylguanosine(46) in tRNA + S-adenosyl-L-homocysteine
- TrmD, tRNA G37 N-methylase TrmD (COG0336; EC 2.1.1.228): J9874_RS03350 (WP_067433132.1, 254 aa)
  guanosine(37) in tRNA + S-adenosyl-L-methionine = N(1)-methylguanosine(37) in tRNA + S-adenosyl-L-homocysteine + H(+)
- MnmA, tRNA U34 2-thiouridine synthase MnmA/TrmU, contains the PP-loop ATPase domain (COG0482; EC 2.8.1.13): J9874_RS09515 (WP_187486299.1, 369 aa)
  S-sulfanyl-L-cysteinyl-[protein] + uridine(34) in tRNA + AH2 + ATP = 2-thiouridine(34) in tRNA + L-cysteinyl-[protein] + A + AMP + diphosphate + H(+)
- MnmC, tRNA U34 5-methylaminomethyl-2-thiouridine-forming methyltransferase MnmC (COG4121; EC 2.1.1.61): J9874_RS04545 (WP_225701471.1, 667 aa)
  5-aminomethyl-2-thiouridine(34) in tRNA + S-adenosyl-L-methionine = 5-methylaminomethyl-2-thiouridine(34) in tRNA + S-adenosyl-L-homocysteine + H(+)
- MnmE, tRNA U34 5-carboxymethylaminomethyl modifying GTPase MnmE/TrmE (COG0486): J9874_RS17270 (WP_225701213.1, 454 aa)
- MnmG, tRNA U34 5-carboxymethylaminomethyl modifying enzyme MnmG/GidA (COG0445): J9874_RS17130 (WP_225701208.1, 629 aa)
- PcnB, tRNA nucleotidyltransferase/poly(A) polymerase (COG0617; EC 2.7.7.72): J9874_RS13165 (WP_071852481.1, 476 aa), J9874_RS14490 (WP_209500673.1, 410 aa)
  a tRNA precursor + 2 CTP + ATP = a tRNA with a 3' CCA end + 3 diphosphate
- QueA, S-adenosylmethionine:tRNA-ribosyltransferase-isomerase (queuine synthetase) (COG0809; EC 2.4.99.17): J9874_RS12335 (WP_067428335.1, 356 aa)
  7-aminomethyl-7-carbaguanosine(34) in tRNA + S-adenosyl-L-methionine = epoxyqueuosine(34) in tRNA + adenine + L-methionine + 2 H(+)
- QueC, 7-cyano-7-deazaguanine synthase (queuosine biosynthesis) (COG0603; EC 6.3.4.20): J9874_RS12145 (WP_187486199.1, 231 aa)
  7-carboxy-7-carbaguanine + NH4(+) + 2 ATP = 7-cyano-7-carbaguanine + 2 AMP + 2 diphosphate + 2 H(+)
- QueD, 6-pyruvoyl-tetrahydropterin synthase (COG0720; EC 4.1.2.50): J9874_RS03145 (WP_067433234.1, 120 aa)
  7,8-dihydroneopterin 3'-triphosphate + H2O = 6-carboxy-5,6,7,8-tetrahydropterin + triphosphate + acetaldehyde + 2 H(+)
- QueE, 7-carboxy-7-deazaguanine synthase NrdG/QueE (COG0602; EC:4.3.99.3): J9874_RS02195 (WP_225701337.1, 154 aa), J9874_RS03140 (WP_067433237.1, 223 aa)
  6-carboxy-5,6,7,8-tetrahydropterin + H(+) = 7-carboxy-7-carbaguanine + NH4(+)
- QueFC, NADPH-dependent 7-cyano-7-deazaguanine reductase QueF, C-terminal domain (COG0780; EC 1.7.1.13): J9874_RS03050 (WP_209501475.1, 280 aa)
  7-aminomethyl-7-carbaguanine + 2 NADP(+) = 7-cyano-7-carbaguanine + 2 NADPH + 3 H(+)
- QueG, Epoxyqueuosine reductase QueG (queuosine biosynthesis) (COG1600; EC 1.17.99.6): J9874_RS01730 (WP_225701314.1, 379 aa)
  epoxyqueuosine(34) in tRNA + AH2 = queuosine(34) in tRNA + A + H2O
- SpoU, tRNA G18 (ribose-2'-O)-methylase SpoU (COG0566; EC 2.1.1.34): J9874_RS01800 (WP_187486503.1, 244 aa), J9874_RS03470 (WP_067433083.1, 352 aa), J9874_RS16920 (WP_225701197.1, 232 aa)
  guanosine(18) in tRNA + S-adenosyl-L-methionine = 2'-O-methylguanosine(18) in tRNA + S-adenosyl-L-homocysteine + H(+)
- TadA, tRNA(Arg) A34 adenosine deaminase TadA (COG0590; EC 3.5.4.33): J9874_RS03750 (WP_067435484.1, 164 aa)
  adenosine(34) in tRNA + H2O + H(+) = inosine(34) in tRNA + NH4(+)
- RluF, tRNA(Tyr)-35 pseudouridylate synthase RluF (COG1187): J9874_RS04970 (WP_067432303.1, 238 aa), J9874_RS07220 (WP_067431002.1, 292 aa), J9874_RS09505 (WP_225700761.1, 208 aa), J9874_RS17215 (WP_209500993.1, 289 aa)
- Tgt, Queuine/archaeosine tRNA-ribosyltransferase (COG0343; EC 2.4.2.29): J9874_RS12330 (WP_067428338.1, 374 aa)
  7-aminomethyl-7-carbaguanine + guanosine(34) in tRNA = 7-aminomethyl-7-carbaguanosine(34) in tRNA + guanine
- TilS, tRNA(Ile)-lysidine synthase TilS/MesJ or tRNA-C32 2-thiocytidine synthase TtcA (COG0037; EC 6.3.4.19;EC 2.8.1.-): J9874_RS07505 (WP_067430842.1, 305 aa), J9874_RS12955 (WP_225700970.1, 432 aa)
  cytidine(34) in tRNA(Ile2) + L-lysine + ATP = lysidine(34) in tRNA(Ile2) + AMP + diphosphate + H(+)
- TmcA, tRNA(Met) C34 N-acetyltransferase TmcA (COG1444; EC 2.3.1.193): J9874_RS04065 (WP_225701436.1, 660 aa)
  cytidine(34) in elongator tRNA(Met) + acetyl-CoA + ATP + H2O = N(4)-acetylcytidine(34) in elongator tRNA(Met) + ADP + phosphate + CoA + H(+)
- Trm4, tRNA-C34 or C48 C5-methylase Trm4/Trm9 (COG0144; EC:2.1.1.229;EC 2.1.1.-): J9874_RS06690 (WP_225701607.1, 478 aa), J9874_RS15155 (WP_225701101.1, 429 aa)
  5-(carboxymethyl)uridine(34) in tRNA + S-adenosyl-L-methionine = 5-(2-methoxy-2-oxoethyl)uridine(34) in tRNA + S-adenosyl-L-homocysteine
- Trm7, tRNA-C32/G34 (ribose-2'-O)-methylase Trm7 (COG0293; EC 2.1.1.205): J9874_RS14640 (WP_067427557.1, 209 aa)
  cytidine(32)/guanosine(34) in tRNA + 2 S-adenosyl-L-methionine = 2'-O-methylcytidine(32)/2'-O-methylguanosine(34) in tRNA + 2 S-adenosyl-L-homocysteine + 2 H(+)
- TrmA, tRNA/tmRNA/rRNA uracil-C5-methylase, TrmA/RlmC/RlmD family (COG2265; EC 2.1.1.35;EC 2.1.1.189;EC 2.1.1.190): J9874_RS03115 (WP_225701396.1, 438 aa), J9874_RS10650 (WP_263867883.1, 375 aa), J9874_RS16490 (WP_225701179.1, 367 aa)
  uridine(54) in tRNA + S-adenosyl-L-methionine = 5-methyluridine(54) in tRNA + S-adenosyl-L-homocysteine + H(+); uridine(747) in 23S rRNA + S-adenosyl-L-methionine = 5-methyluridine(747) in 23S rRNA + S-adenosyl-L-homocysteine + H(+); uridine(1939) in 23S rRNA + S-adenosyl-L-methionine = 5-methyluridine(1939) in 23S rRNA + S-adenosyl-L-homocysteine + H(+)
- TrmJ, tRNA-C32,U32 (ribose-2'-O)-methylase TrmJ or a related methyltransferase (COG0565; EC 2.1.1.200): J9874_RS03830 (WP_067432905.1, 242 aa), J9874_RS13725 (WP_225701012.1, 232 aa)
  (1) cytidine(32) in tRNA + S-adenosyl-L-methionine = 2'-O-methylcytidine(32) in tRNA + S-adenosyl-L-homocysteine + H(+). (2) uridine(32) in tRNA + S-adenosyl-L-methionine = 2'-O-methyluridine(32) in tRNA + S-adenosyl-L-homocysteine + H(+)
- Dcm, tRNA-C38 C5-methylase DNMT2/TRDMT1 (COG0270; EC 2.1.1.204): J9874_RS05920 (WP_225701563.1, 470 aa)
  cytidine(38) in tRNA + S-adenosyl-L-methionine = 5-methylcytidine(38) in tRNA + S-adenosyl-L-homocysteine + H(+)
- CmoM, tRNA-U34 5-carboxymethoxyuridine methylase CmoM (COG2227; EC:2.1.1.-): J9874_RS04830 (WP_067432375.1, 239 aa), J9874_RS17115 (WP_225701207.1, 714 aa)
- TapT, tRNA-U47 aminocarboxypropyltransferase TapT (COG1187; EC:2.5.1.25): J9874_RS04970 (WP_067432303.1, 238 aa), J9874_RS07220 (WP_067431002.1, 292 aa), J9874_RS09505 (WP_225700761.1, 208 aa), J9874_RS17215 (WP_209500993.1, 289 aa)
  a uridine in tRNA + S-adenosyl-L-methionine = a 3-[(3S)-3-amino-3-carboxypropyl]uridine in tRNA + S-methyl-5'-thioadenosine + H(+)
- TrmL, tRNA(Leu) C34 or U34 (ribose-2'-O)-methylase TrmL, contains SPOUT domain (COG0219; EC 2.1.1.207): J9874_RS16685 (WP_187486833.1, 156 aa)
  (1) cytidine(34) in tRNA + S-adenosyl-L-methionine = 2'-O-methylcytidine(34) in tRNA + S-adenosyl-L-homocysteine + H(+). (2) 5-carboxymethylaminomethyluridine(34) in tRNA(Leu) + S-adenosyl-L-methionine = 5-carboxymethylaminomethyl-2'-O-methyluridine(34) in tRNA(Leu) + S-adenosyl-L-homocysteine + H(+)
- TrmN6, tRNA1(Val) A37 N6-methylase TrmN6 (COG4123; EC 2.1.1.223): J9874_RS03670 (WP_067432984.1, 245 aa)
  adenosine(37) in tRNA1(Val) + S-adenosyl-L-methionine = N(6)-methyladenosine(37) in tRNA1(Val) + S-adenosyl-L-homocysteine + H(+)
- TrmO, tRNA (Thr-GGU) A37 N6-methylase (COG1720; EC 2.1.1.-): J9874_RS12920 (WP_067428141.1, 235 aa)
- TrmR, tRNA 5-hydroxyU34 O-methylase TrmR/YrrM (COG4122; EC 2.1.1.-): J9874_RS19270 (WP_225701863.1, 228 aa)
- Trm14, tRNA-G6 N2-methylase Trm14 (COG0116; EC 2.1.1.256): J9874_RS10335 (WP_225700809.1, 705 aa)
  guanosine(6) in tRNA + S-adenosyl-L-methionine = N(2)-methylguanosine(6) in tRNA + S-adenosyl-L-homocysteine + H(+)
- TruA, tRNA-U38,U39,U40 pseudouridine synthase TruA (COG0101; EC 5.4.99.12): J9874_RS04610 (WP_067432501.1, 268 aa)
  uridine(38/39/40) in tRNA = pseudouridine(38/39/40) in tRNA
- TruB, tRNA-U55 pseudouridine synthase TruB (COG0130; EC 5.4.99.25): J9874_RS14585 (WP_067427574.1, 314 aa)
  uridine(55) in tRNA = pseudouridine(55) in tRNA
- TruD, tRNA(Glu) U13 pseudouridine synthase TruD (COG0585; EC 5.4.99.27): J9874_RS03205 (WP_225701400.1, 346 aa)
  uridine(13) in tRNA = pseudouridine(13) in tRNA
Not found in this genome: Bud32 (COG3642), Pcc1 (COG2892), Trm11 (COG1041), CCA1 (COG1746), Cgi121 (COG1617), Gcd14 (COG2519), Pus10 (COG1258), SEN2 (COG1676), SelU (COG2603), Tan1 (COG1818), Thg1 (COG4021), TiaS (COG1571), TmcAL (COG1323), Trl1 (COG5324), Trm5 (COG2520), TrmFO (COG1206), CmoB (COG0500), TrmK (COG2384), TrmY (COG1901), Trm1 (COG1867), Trm10 (COG2419), Tyw1 (COG0731), Tyw3 (COG1590),  (COG2117)
